Lipopolysaccharide biosynthesis in Serratia fonticola GS2
Subsystem of AGORA2 Serratia fonticola GS2, a genome-scale metabolic model of Serratia fonticola GS2, version 2.01. It holds 30 reactions and 23 genes.

1. 3-deoxy-D-manno-octulosonic-acid 8-phosphate synthease, reversible, EC 2.5.1.55
   D-Arabinose 5-phosphate + Water + Phosphoenolpyruvate <=> 3-Deoxy-D-manno-octulosonate 8-phosphate + hydrogenphosphate  (cytosol)
   Genes: Serratia_fonticola_GS2__.RAST.CDS.3913
   MetaNetX MNXR3176

2. 3-deoxy-manno-octulosonate-8-phosphatase, EC 3.1.3.45
   Water + 3-Deoxy-D-manno-octulosonate 8-phosphate => 3-Deoxy-D-manno-2-octulosonate + hydrogenphosphate  (cytosol)
   Genes: Serratia_fonticola_GS2__.RAST.CDS.5698 or Serratia_fonticola_GS2__.RAST.CDS.52
   MetaNetX MNXR3175

3. 3-deoxy-manno-octulosonate cytidylyltransferase, EC 2.7.7.38
   CTP + 3-Deoxy-D-manno-2-octulosonate => CMP-3-deoxy-D-manno-octulosonate + Diphosphate  (cytosol)
   Genes: Serratia_fonticola_GS2__.RAST.CDS.2746
   MetaNetX MNXR69298

4. 3-deoxy-D-manno-octulosonic acid transferase, EC 2.4.99.13
   CMP-3-deoxy-D-manno-octulosonate + KDO-lipid IV(A) <=> CMP + proton + KDO(2)-lipid IV(A)  (cytosol)
   MetaNetX MNXR3620

5. Endotoxin Synthesis (lauroyl transferase), EC 2.3.1.-
   Dodecanoyl-ACP (n-C12:0ACP) + KDO(2)-lipid IV(A) => acyl carrier protein + KDO(2)-lipid IV(A) with laurate  (cytosol)
   Genes: Serratia_fonticola_GS2__.RAST.CDS.5782 or Serratia_fonticola_GS2__.RAST.CDS.136 or Serratia_fonticola_GS2__.RAST.CDS.3852 or Serratia_fonticola_GS2__.RAST.CDS.3006
   MetaNetX MNXR37169

6. Endotoxin Synthesis (myristoyl transferase), EC 2.3.1.-
   KDO(2)-lipid IV(A) with laurate + Myristoyl-ACP (n-C14:0ACP) => acyl carrier protein + KDO(2)-lipid (A)  (cytosol)
   MetaNetX MNXR26675

7. heptosyltransferase I (LPS core synthesis), EC 2.4.1.-
   ADP-L-glycero-D-manno-heptose + KDO(2)-lipid (A) => ADP + proton + heptosyl-kdo2-lipidA  (cytosol)
   Genes: Serratia_fonticola_GS2__.RAST.CDS.731
   MetaNetX MNXR2941

8. heptosyltransferase II (LPS core synthesis), EC 2.4.1.-
   ADP-L-glycero-D-manno-heptose + heptosyl-kdo2-lipidA => ADP + proton + heptosyl-heptosyl-kdo2-lipidA  (cytosol)
   Genes: Serratia_fonticola_GS2__.RAST.CDS.732 or Serratia_fonticola_GS2__.RAST.CDS.722 or Serratia_fonticola_GS2__.RAST.CDS.727
   MetaNetX MNXR2942

9. LPS heptose kinase I (LPS core synthesis), EC 2.7.1.166
   ATP + heptosyl-heptosyl-kdo2-lipidA => ADP + proton + phospho-heptosyl-heptosyl-kdo2-lipidA  (cytosol)
   MetaNetX MNXR69227

10. heptosyltransferase III (LPS core synthesis), EC 2.4.1.-
   ADP-L-glycero-D-manno-heptose + phospho-heptosyl-heptosyl-kdo2-lipidA => ADP + proton + heptosyl-phospho-heptosyl-heptosyl-kdo2-lipidA  (cytosol)
   Genes: Serratia_fonticola_GS2__.RAST.CDS.2810 or Serratia_fonticola_GS2__.RAST.CDS.725
   MetaNetX MNXR83108

11. LPS heptose kinase II (LPS core synthesis), EC 2.7.1.167
   ATP + heptosyl-phospho-heptosyl-heptosyl-kdo2-lipidA => ADP + proton + phospho-heptosyl-phospho-heptosyl-heptosyl-kdo2-lipidA  (cytosol)
   MetaNetX MNXR69228

12. 3-deoxy-D-manno-octulosonic acid transferase III (LPS core biosynthesis), EC 2.4.99.12
   CMP-3-deoxy-D-manno-octulosonate + phospho-heptosyl-phospho-heptosyl-heptosyl-kdo2-lipidA => CMP + proton + kdo-phospho-heptosyl-phospho-heptosyl-heptosyl-kdo2-lipidA  (cytosol)
   MetaNetX MNXR69478

13. rhamnosyltransferase I (LPS core biosynthesis), EC 2.4.1.-
   dTDP-L-rhamnose + kdo-phospho-heptosyl-phospho-heptosyl-heptosyl-kdo2-lipidA => dTDP + proton + inner core oligosaccharide lipid A (E coli)  (cytosol)
   MetaNetX MNXR94267

14. glucosyltransferase I (LPS core synthesis), EC 2.4.1.-
   inner core oligosaccharide lipid A (E coli) + UDPglucose => glucosyl-inner core oligosaccharide lipid A + proton + UDP  (cytosol)
   Genes: Serratia_fonticola_GS2__.RAST.CDS.724
   MetaNetX MNXR94192

15. galactosyltransferase I (LPS core synthesis), EC 2.4.1.-
   glucosyl-inner core oligosaccharide lipid A + UDPglucose => galactosyl-glucosyl-inner core oligosaccharide lipid A + proton + UDP  (cytosol)
   MetaNetX MNXR69104

16. glucosyltransferase II (LPS core synthesis), EC 2.4.1.-
   galactosyl-glucosyl-inner core oligosaccharide lipid A + UDPglucose => glucosyl-galactosyl-glucosyl-inner core oligosaccharide lipid A + proton + UDP  (cytosol)
   MetaNetX MNXR69158

17. glucosyltransferase III (LPS core synthesis), EC 2.4.1.-
   glucosyl-galactosyl-glucosyl-inner core oligosaccharide lipid A + UDPglucose => glucosyl-glucosyl-galactosyl-glucosyl-inner core oligosaccharide lipid A + proton + UDP  (cytosol)
   MetaNetX MNXR69159

18. heptosyltransferase IV (LPS core synthesis), EC 2.4.1.56
   ADP-L-glycero-D-manno-heptose + glucosyl-glucosyl-galactosyl-glucosyl-inner core oligosaccharide lipid A => ADP + core oligosaccharide lipid A + proton  (cytosol)
   MetaNetX MNXR83109

19. 3-deoxy-D-manno-octulosonic acid transferase, EC 2.4.99.12
   CMP-3-deoxy-D-manno-octulosonate + 2,3,23-Tetrakis(beta-hydroxymyristoyl)-D-glucosaminyl-1,6-beta-D-glucosamine 1,4-bisphosphate => CMP + proton + KDO-lipid IV(A)  (cytosol)
   MetaNetX MNXR3619

20. sedoheptulose 7-phosphate isomerase (reversible), EC 5.3.1.-
   Sedoheptulose 7-phosphate <=> D-Glycero-D-manno-heptose 7-phosphate  (cytosol)
   MetaNetX MNXR19002

21. D-glycero-D-manno-heptose 7-phosphate kinase, EC 2.7.1.167, 2.7.7.70
   ATP + D-Glycero-D-manno-heptose 7-phosphate => ADP + D-Glycero-D-manno-heptose 1,7-bisphosphate + proton  (cytosol)
   MetaNetX MNXR58824

22. D-glycero-D-manno-heptose 1,7-bisphosphate phosphatase, EC 3.1.3.82, 3.1.3.83
   D-Glycero-D-manno-heptose 1,7-bisphosphate + Water => D-Glycero-D-manno-heptose 1-phosphate + hydrogenphosphate  (cytosol)
   Genes: Serratia_fonticola_GS2__.RAST.CDS.5115
   MetaNetX MNXR2786

23. D-glycero-D-manno-hepose 1-phosphate adenyltransferase, EC 2.7.1.167, 2.7.7.70
   ATP + D-Glycero-D-manno-heptose 1-phosphate + proton => ADP-D-glycero-D-manno-heptose + Diphosphate  (cytosol)
   MetaNetX MNXR74523

24. ADP-D-glycero-D-manno-heptose epimerase, EC 5.1.3.20
   ADP-D-glycero-D-manno-heptose => ADP-L-glycero-D-manno-heptose  (cytosol)
   Genes: Serratia_fonticola_GS2__.RAST.CDS.733
   MetaNetX MNXR74422

25. dTDP-4-dehydrorhamnose reductase, reversible, EC 1.1.1.133
   dTDP-4-dehydro-6-deoxy-L-mannose(2-) + proton + Nicotinamide adenine dinucleotide phosphate - reduced <=> dTDP-L-rhamnose + Nicotinamide adenine dinucleotide phosphate  (cytosol)
   Genes: Serratia_fonticola_GS2__.RAST.CDS.2624
   MetaNetX MNXR69950

26. UDP-3-O-acetylglucosamine deacetylase, EC 3.5.1.108
   Water + UDP-3-O-(3-hydroxytetradecanoyl)-N-acetylglucosamine => Acetate + UDP-3-O-(3-hydroxytetradecanoyl)-D-glucosamine  (cytosol)
   Genes: Serratia_fonticola_GS2__.RAST.CDS.1577
   MetaNetX MNXR56025

27. UDP-3-O-(3-hydroxymyristoyl)glucosamine acyltransferase, EC 2.3.1.191
   (R)-3-Hydroxytetradecanoyl-[acyl-carrier protein] + UDP-3-O-(3-hydroxytetradecanoyl)-D-glucosamine => acyl carrier protein + proton + UDP-2,3-bis(3-hydroxytetradecanoyl)glucosamine  (cytosol)
   Genes: Serratia_fonticola_GS2__.RAST.CDS.5142
   MetaNetX MNXR38093

28. Lipid A disaccaride synthase, EC 2.4.1.182
   2,3-Bis(3-hydroxytetradecanoyl)-beta-D-glucosaminyl 1-phosphate + UDP-2,3-bis(3-hydroxytetradecanoyl)glucosamine => proton + Lipid A Disaccharide + UDP  (cytosol)
   Genes: Serratia_fonticola_GS2__.RAST.CDS.5139
   MetaNetX MNXR55674

29. Tetraacyldisaccharide 4kinase, EC 2.7.1.130
   ATP + Lipid A Disaccharide => ADP + proton + 2,3,23-Tetrakis(beta-hydroxymyristoyl)-D-glucosaminyl-1,6-beta-D-glucosamine 1,4-bisphosphate  (cytosol)
   Genes: Serratia_fonticola_GS2__.RAST.CDS.2740
   MetaNetX MNXR5010

30. UDP-sugar hydrolase, EC 3.6.1.45
   Water + UDP-2,3-bis(3-hydroxytetradecanoyl)glucosamine => 2 proton + 2,3-Bis(3-hydroxytetradecanoyl)-beta-D-glucosaminyl 1-phosphate + UMP  (cytosol)
   Genes: Serratia_fonticola_GS2__.RAST.CDS.2115
   MetaNetX MNXR5314